Organism: Salvia miltiorrhiza Bunge
Source: RedsageCyc enzyme list, placed on PMN pathways by enzyme name (computationally predicted pathway/genome database)

Steps:
1. geranylgeranyl diphosphate => (-)-ent-copalyl diphosphate (EC 5.5.1.13)
   enzyme: ent-copalyl diphosphate synthase, encoded by SMIL_00030182, SMIL_00005879, SMIL_00012887
2. (-)-ent-copalyl diphosphate => diphosphate + ent-kaurene (EC 4.2.3.19)
   enzyme: ent-kaurene synthase, encoded by SMIL_00006351

Genes (4): SMIL_00030182, SMIL_00005879, SMIL_00012887, SMIL_00006351

This is the pathway ent-kaurene biosynthesis I

Identifier: PWY-5032
Pathway class: Gibberellin and Gibberellin Precursor Biosynthesis
Part of: superpathway of gibberellin GA12 biosynthesis
Linked pathways: ent-kaurene -> GA12 biosynthesis
Evidence in the reference record: experimental

Summary (from the reference record of this pathway):
General information: The biosynthesis of ent-kaurene represents the first committed step in the biosynthesis of gibberellins in the terpenoid biosynthesis. As diterpenoids, gibberellins are synthesized from the geranylgeranyl diphosphate (GGPP), which is also an essential precursor in the biosynthesis of several isoprenoids necessary for plant growth and development such as carotenoids, prenyl quinines, chlorophylls and formation of geranygeranylated proteins. GGPP synthase catalyzes the condensation of IPP (originating, in plants, from the plastidic methylerythritol phosphate pathway I) with an allylic prenyl diphosphate FPP to give GGPP. Cyclization of the linear GGPP to the tetracyclic ent-kaurene occurs in two steps; first GGPP is converted to the bicyclic compound ent-copalyl diphosphate by an enzyme called copalyl diphosphate synthase (CPS) which is then converted to ent-kaurene by an ent-kaurene synthase (KS). In Arabidopsis, these enzymes have been shown to be localized in plastids. In the fungi Gibberella fujikuroi and Phaeosphaeria spp. CPS and KS activities reside in the same protein, albeit in separate catalytic sites [PMID 9268298, 10644675, 10803977]. In plants, however, both activities are carried by two separate enzymes. In Arabidopsis CPS transcripts are present in much lower quantities than those of KS transcripts, indicating that CPS may act as a bottle-neck regulator functioning as a branch point in terpenoid biosynthesis, and committing to the synthesis of ent-kaurenoids and GAs.
